Pathway: Motor proteins - Zalophus californianus (California sea lion)
KEGG pathway zca04814
Organism: Zalophus californianus (California sea lion) (Eukaryotes > Animals > Mammals > Carnivora)
Derived from the reference map by orthology, which does not show that the pathway is active here.
Class: Cellular Processes > Cell motility

Genes:
* DCTN1 (113937255): dynactin 1 [K04648]
* ACTB (113932833): actin, cytoplasmic 1 [K05692]
* ACTG1 (113939792): actin, cytoplasmic 2 [K05692]
* MYL1 (113919325): myosin light chain 1 [K05738]
* TNNC1 (113917015): troponin C, slow skeletal and cardiac muscles [K05865]
* 113920876: tubulin alpha [K07374]
* TUBA8 (113921668): tubulin alpha-8 chain isoform X1 [K07374]
* TUBAL3 (113921728): tubulin alpha chain-like 3 isoform X1 [K07374]
* 113922330: tubulin alpha [K07374]
* 113922331: tubulin alpha [K07374]
* 113931143: tubulin alpha [K07374]
* 113932864: tubulin alpha [K07374]
* 113935276: tubulin alpha [K07374]
* 113936867: tubulin alpha [K07374]
* 113938488: tubulin alpha [K07374]
* 118356158: tubulin alpha [K07374]
* 118356237: tubulin alpha [K07374]
* 118356266: tubulin alpha [K07374]
* 118357304: tubulin alpha [K07374]
* 118357322: tubulin alpha [K07374]
* TUBB6 (113913107): tubulin beta-6 chain isoform X1 [K07375]
* TUBB4A (113916636): tubulin beta-4A chain [K07375]
* 113927124: tubulin beta [K07375]
* TUBB2A (113927125): tubulin beta-2A chain isoform X1 [K07375]
* TUBB (113927996): tubulin beta chain isoform X1 [K07375]
* TUBB4B (113934604): tubulin beta-4B chain [K07375]
* 113935471: tubulin beta [K07375]
* TUBB1 (113937669): tubulin beta-1 chain isoform X1 [K07375]
* MYO3B (113920990): myosin-IIIb [K08834; EC 2.7.11.1]
* MYO3A (113922114): myosin-IIIa isoform X3 [K08834; EC 2.7.11.1]
* 113925838: tropomyosin 3 [K09290]
* TPM3 (113931949): tropomyosin 3 [K09290]
* MYL2 (113912842): myosin regulatory light chain 2, ventricular/cardiac muscle isoform [K10351]
* MYH9 (113921425): myosin-9 [K10352]
* MYH11 (113933693): myosin-11 isoform X1 [K10352]
* MYH14 (113935364): myosin-14 isoform X1 [K10352]
* MYH10 (113939496): myosin-10 isoform X1 [K10352]
* ACTA1 (113923883): actin, alpha skeletal muscle [K10354]
* MYO1C (113908005): myosin I [K10356]
* MYO1E (113910150): myosin I [K10356]
* MYO1G (113911911): myosin I [K10356]
* MYO1H (113912483): myosin I [K10356]
* MYO1F (113917082): myosin I [K10356]
* MYO1B (113919800): myosin I [K10356]
* MYO1A (113923156): myosin I [K10356]
* MYO1D (113939262): myosin I [K10356]
* MYO5A (113909141): myosin V [K10357]
* MYO5C (113910529): myosin V [K10357]
* MYO5B (113912465): myosin V [K10357]
* MYO6 (113926252): myosin VI [K10358]
* MYO7A (113914819): myosin VIIa [K10359]
* MYO9A (113910311): myosin IX [K10360]
* MYO9B (113916420): myosin IX [K10360]
* MYO15A (113939120): myosin XV [K10361]
* MYO15B (113939849): myosin XV [K10361]
* MYO18B (113913151): myosin XVIII [K10362]
* MYO18A (113939144): myosin XVIII [K10362]
* CAPZA2 (113911278): F-actin-capping protein subunit alpha [K10364]
* 113913751: F-actin-capping protein subunit alpha [K10364]
* CAPZA3 (113922174): F-actin-capping protein subunit alpha [K10364]
* CAPZA1 (113923930): F-actin-capping protein subunit alpha [K10364]
* 113929360: F-actin-capping protein subunit alpha [K10364]
* CAPZB (113934394): F-actin-capping protein subunit beta [K10365]
* TNNI1 (113931818): troponin I, slow skeletal muscle [K10371]
* TNNT1 (113935869): troponin T, slow skeletal muscle [K10372]
* TPM1 (113908868): tropomyosin 1 [K10373]
* TPM2 (113934028): tropomyosin 2 [K10374]
* TPM4 (113916640): tropomyosin 4 [K10375]
* TUBG1 (113939450): tubulin gamma-1 chain [K10389]
* 113939451: tubulin gamma [K10389]
* TUBD1 (113908298): tubulin delta [K10390]
* TUBE1 (113926703): tubulin epsilon [K10391]
* KIF1A (113920115): kinesin family member 1 [K10392]
* KIF1B (113923481): kinesin family member 1 [K10392]
* KIF1C (113939137): kinesin family member 1 [K10392]
* KIF2C (113912467): kinesin family member 2/24 [K10393]
* KIF2A (113928686): kinesin family member 2/24 [K10393]
* KIF24 (113934274): kinesin family member 2/24 [K10393]
* KIF2B (113939742): kinesin family member 2/24 [K10393]
* KIF3A (113928657): kinesin family member 3A [K10394]
* KIF4A (113930859): kinesin family member 4 [K10395]
* KIF5C (113919632): kinesin heavy chain [K10396; EC 5.6.1.3]
* KIF5B (113921493): kinesin-1 heavy chain isoform X1 [K10396; EC 5.6.1.3]
* KIF5A (113922888): kinesin heavy chain isoform X1 [K10396; EC 5.6.1.3]
* KIF9 (113916610): kinesin family member 6/9 [K10397]
* KIF6 (113927532): kinesin family member 6/9 [K10397]
* KIF11 (113918358): kinesin family member 11 [K10398]
* KIF12 (113934373): kinesin family member 12 [K10399]
* KIF15 (113918953): kinesin family member 15 [K10400]
* KIF18A (113915276): kinesin family member 18A [K10401]
* KIF20B (113923912): kinesin family member 20 [K10402]
* KIF20A (113928385): kinesin family member 20 [K10402]
* KIF22 (113931809): kinesin family member 22 [K10403]
* KIF26A (113908578): kinesin family member 26 [K10404]
* KIF26B (113933085): kinesin family member 26 [K10404]
* KIFC1 (113926993): kinesin family member C1 (minus-end-directed kinesin ATPase) [K10405; EC 5.6.1.4]
* KIFC2 (113925934): kinesin family member C2/C3 [K10406]
* KIFC3 (113936525): kinesin family member C2/C3 [K10406]
* KLC1 (113908627): kinesin light chain 1 isoform X1 [K10407]
* KLC2 (113915003): kinesin light chain 2 isoform X1 [K10407]
* KLC4 (113927199): kinesin light chain 4 isoform X1 [K10407]
* KLC3 (113936546): kinesin light chain 3 isoform X2 [K10407]
* DNAH2 (113908186): dynein axonemal heavy chain [K10408]
* DNAH11 (113911657): dynein axonemal heavy chain [K10408]
* DNAH10 (113912503): dynein axonemal heavy chain [K10408]
* DNAH12 (113918890): dynein axonemal heavy chain [K10408]
* DNAH1 (113918942): dynein axonemal heavy chain [K10408]
* DNAH7 (113919431): dynein axonemal heavy chain [K10408]
* DNAH8 (113927635): dynein axonemal heavy chain [K10408]
* DNAH5 (113929639): dynein axonemal heavy chain [K10408]
* DNAH3 (113932778): dynein axonemal heavy chain [K10408]
* DNAH14 (113933630): dynein axonemal heavy chain [K10408]
* DNAH6 (113938181): dynein axonemal heavy chain [K10408]
* DNAH17 (113939398): dynein axonemal heavy chain [K10408]
* DNAI1 (113934787): dynein axonemal intermediate chain 1 [K10409]
* DNALI1 (113936526): dynein axonemal light intermediate chain 1 [K10410]
* DNAL1 (113909489): dynein axonemal light chain 1 [K10411]
* DNAL4 (113923083): dynein axonemal light chain 4 [K10412]
* DYNC1H1 (113908719): dynein cytoplasmic 1 heavy chain [K10413]
* DYNC2H1 (113913753): dynein cytoplasmic 2 heavy chain [K10414]
* DYNC1I1 (113911717): dynein cytoplasmic 1 intermediate chain [K10415]
* DYNC1I2 (113920181): dynein cytoplasmic 1 intermediate chain [K10415]
* DYNC1LI1 (113916606): dynein cytoplasmic 1 light intermediate chain [K10416]
* DYNC1LI2 (113936013): dynein cytoplasmic 1 light intermediate chain [K10416]
* 113911008: dynein cytoplasmic 2 light intermediate chain [K10417]
* DYNC2LI1 (113937722): dynein cytoplasmic 2 light intermediate chain [K10417]
* 113911361: dynein light chain LC8-type [K10418]
* DYNLL1 (113912786): dynein light chain LC8-type [K10418]
* DYNLL2 (113939274): dynein light chain LC8-type [K10418]
* DYNLRB2 (113936083): dynein light chain roadblock-type [K10419]
* DYNLRB1 (113937584): dynein light chain roadblock-type [K10419]
* DYNLT1 (113927686): dynein light chain Tctex-type 1/3 [K10420]
* 113928539: dynein light chain Tctex-type 1/3 [K10420]
* DYNLT3 (113930278): dynein light chain Tctex-type 1/3 [K10420]
* DCTN2 (113922613): dynactin 2 [K10424]
* DCTN3 (113935093): dynactin 3 [K10425]
* DCTN4 (113929390): dynactin 4 [K10426]
* DCTN5 (113933550): dynactin 5 [K10427]
* DCTN6 (113924149): dynactin 6 [K10428]
* DNAI2 (113939752): dynein axonemal intermediate chain 2 [K11143]
* CENPE (113924579): centromeric protein E [K11498]
* TNNC2 (113937028): troponin C, skeletal muscle [K12042]
* TNNI2 (113914814): troponin I, fast skeletal muscle [K12043]
* 113932955: troponin T, cardiac muscle [K12045]
* TNNT3 (113914167): troponin T, fast skeletal muscle [K12046]
* ACTA2 (113923496): actin, aortic smooth muscle [K12313]
* ACTC1 (113910477): actin, alpha cardiac muscle [K12314]
* ACTG2 (113937984): actin, gamma-enteric smooth muscle [K12315]
* MYO10 (113928807): myosin X [K12559]
* MYL3 (113917801): myosin light chain 3 [K12749]
* MYL4 (113939318): myosin light chain 4 [K12750]
* MYL6B (113921649): myosin light chain 6B [K12751]
* MYL6 (113921650): myosin light polypeptide 6 isoform X1 [K12751]
* MYL5 (113924718): myosin regulatory light chain 5 [K12753]
* MYL7 (113911387): myosin regulatory light chain 7 [K12754]
* MYL9 (113937046): myosin regulatory light polypeptide 9 [K12755]
* MYL10 (113932085): myosin regulatory light chain 10 [K12756]
* 113912551: myosin regulatory light chain 12 [K12757]
* 113912552: myosin regulatory light chain 12 [K12757]
* 113938624: myosin regulatory light chain 12 [K12757]
* 113939338: myosin regulatory light chain 12 [K12757]
* 118356626: myosin regulatory light chain 12 [K12757]
* 118356629: myosin regulatory light chain 12 [K12757]
* MYL11 (113932339): fast skeletal myosin light chain 2 [K12758]
* STARD9 (113908794): StAR-related lipid transfer protein 9 [K16491]
* HOOK3 (113924339): protein HOOK3 [K16536]
* ACTR1A (113923920): centractin [K16575]
* ACTR1B (113937967): centractin [K16575]
* ACTR10 (113909761): actin-related protein 10 [K16576]
* 113930318: actin-related protein 10 [K16576]
* BICDL1 (113912867): BICD family-like cargo adapter [K16756]
* BICDL2 (113933232): BICD family-like cargo adapter [K16756]
* KIF23 (113909464): kinesin family member 23 [K17387]
* MYO16 (113920161): myosin XVI [K17481]
* 113909648: myosin heavy chain 6/7 [K17751]
* KIF13B (113924372): kinesin family member 13 [K17914]
* KIF13A (113926471): kinesin family member 13 [K17914]
* KIF14 (113932746): kinesin family member 14 [K17915]
* KIF16B (113938164): kinesin family member 16B [K17916]
* KIF25 (113926797): kinesin family member 25 [K18627]
* KIF7 (113909813): kinesin-like protein KIF7 isoform X1 [K18806]
* KIF3B (113938713): kinesin family member 3B [K20196]
* KIF3C (113937987): kinesin family member 3C [K20197]
* KIF17 (113910397): kinesin family member 17 [K20198]
* MYO7B (113919489): myosin VIIb [K21868]
* KIF21A (113921837): kinesin family member 21 [K24185]
* KIF21B (113933078): kinesin family member 21 [K24185]
* KIF27 (113934979): kinesin family member 27 [K24186]
* DNAI3 (113934009): dynein axonemal intermediate chain 3 [K24722]
* DNAI4 (113932078): dynein axonemal intermediate chain 4 [K24723]
* KIFAP3 (113932948): kinesin-associated protein 3 [K25388]
* DYNLT2 (113927469): dynein light chain Tctex-type 2 [K25419]
* DYNLT4 (113927611): dynein light chain Tctex-type 4 [K25420]
* DYNLT5 (113934412): dynein light chain Tctex-type 5 [K25421]
* MYO19 (113925030): myosin XIX [K25838]
* KIF18B (113939835): kinesin family member 18B [K26156]
* KIF19 (113908228): kinesin family member 19 [K26157]
* 113932051: kinesin family member 19 [K26157]
